# Two-component system - Nitrosopumilus ureiphilus
KEGG pathway nue02020
Organism: Nitrosopumilus ureiphilus (Prokaryotes > Archaea > Nitrososphaerota > Nitrosopumilus)
The steps and any description are KEGG's general ones. This genome's genes are matched to them by orthology.
Class: Environmental Information Processing > Signal transduction

## Interactions and regulation (reference wiring, genes placed by orthology)
Key: -> activation, -| inhibition, => induced expression, =| repressed expression, --- binding, -+- dissociation, ..> indirect effect, -/- lost interaction, ... state change.
the complex of C5F50_07080 [cheA] + C5F50_07105 [mcp] + C5F50_07095 [cheW] -> C5F50_04725 [cheY] group (C5F50_04725 [cheY], C5F50_04730 [cheY], C5F50_04735 [cheY], C5F50_06855 [cheY], C5F50_07030 [cheY], C5F50_07060 [cheY], C5F50_07260 [cheY], C5F50_07385 [cheY], C5F50_11860 [cheY]); C5F50_07085 [cheB] (phosphorylation)
C5F50_07085 [cheB] -| C5F50_07105 [mcp] (demethylation)
C5F50_07065 [cheR] -> C5F50_07105 [mcp] (methylation)

## Genes
pstS (C5F50_03550): phosphate ABC transporter substrate-binding protein PstS [K02040]
C5F50_01240: response regulator [K02490]
C5F50_11870: CoA ester lyase [K01644; EC 4.1.3.34]
C5F50_05130: NAD-dependent malic enzyme [K00027; EC 1.1.1.38]
C5F50_04455: transcriptional regulator [K04751]
C5F50_09845: transcriptional regulator [K04751]
C5F50_11210: P-II family nitrogen regulator [K04751]
glnA (C5F50_10025): type I glutamate--ammonia ligase [K01915; EC 6.3.1.2]
glnA (C5F50_12590): type I glutamate--ammonia ligase [K01915; EC 6.3.1.2]
C5F50_06295: 3-ketoacyl-CoA thiolase [K00626; EC 2.3.1.9]
C5F50_11950: acetyl-CoA acetyltransferase [K00626; EC 2.3.1.9]
C5F50_07065: methylase [K00575; EC 2.1.1.80]
C5F50_07105: chemotaxis protein [K03406]
C5F50_07095: chemotaxis protein CheW [K03408]
C5F50_07080: hypothetical protein [K03407; EC 2.7.13.3]
C5F50_04725: hypothetical protein [K03413]
C5F50_04730: two-component system response regulator [K03413]
C5F50_04735: response regulator [K03413]
C5F50_06855: response regulator [K03413]
C5F50_07030: response regulator [K03413]
C5F50_07060: two-component system response regulator [K03413]
C5F50_07260: response regulator [K03413]
C5F50_07385: response regulator [K03413]
C5F50_11860: response regulator [K03413]
C5F50_07085: chemotaxis response regulator protein-glutamate methylesterase [K03412; EC 3.1.1.61, 3.5.1.44]
